Organism: Diaphorobacter aerolatus. Proteins placed by automatic annotation (unreviewed entries).

Other members. Genes: uraD (H9K75_06840, A0A7H0GMZ3)

Pathway: urate degradation (purine metabolism) in Diaphorobacter aerolatus.
